A KEGG organism pathway
Organism: Mycobacterium burgundiense (Prokaryotes > Bacteria > Actinomycetota > Mycolicibacterium)
Projected from a reference pathway through KEGG orthologs, so not all of it need apply to this organism.
Only part of this genome's gene assignments is listed here.

Reactions
* Perillyl aldehyde => Perillic acid. Perillyl aldehyde + H2O + NAD+ <=> Perillic acid + NADH + H+ (R06366, EC 1.2.1.3). Catalysed by aldehyde dehydrogenase (NAD+): MU0053_000511, MU0053_000559, MU0053_001343, MU0053_001473, MU0053_001699, MU0053_001706, MU0053_002315, MU0053_004346, MU0053_004496, MU0053_004674, MU0053_004748, MU0053_004996, MU0053_005044.
* Limonene-1,2-epoxide => Limonene-1,2-diol. Limonene-1,2-epoxide + H2O <=> Limonene-1,2-diol (R05784, EC 3.3.2.8). Catalysed by limonene-1,2-epoxide hydrolase: MU0053_003081, MU0053_004669.
* (4S)-Limonene-1,2-epoxide => (1R,2R,4S)-Limonene-1,2-diol. (4S)-Limonene-1,2-epoxide + H2O <=> (1R,2R,4S)-Limonene-1,2-diol (R09387, EC 3.3.2.8). Catalysed by limonene-1,2-epoxide hydrolase: MU0053_003081, MU0053_004669.

Name of this pathway: Limonene and pinene degradation - Mycobacterium burgundiense
KEGG pathway mbug00903
Class: Metabolism > Metabolism of terpenoids and polyketides
